Organism: Actinomadura logoneensis. Proteins placed by automatic annotation (unreviewed entries).

Other members. Genes: lspA (DZF91_35790, A0A372JA68)

Pathway: lipoprotein biosynthesis (signal peptide cleavage) (protein modification) in Actinomadura logoneensis.
